Butanoate metabolism - Microlunatus sp. Gsoil 973
KEGG pathway micg00650
Organism: Microlunatus sp. Gsoil 973 (Prokaryotes > Bacteria > Actinomycetota > Microlunatus)
Projected from a reference pathway through KEGG orthologs, so not all of it need apply to this organism.
Class: Metabolism > Carbohydrate metabolism

[GABA (gamma-Aminobutyrate) shunt (module M00027, partly present)]
1. L-Glutamate => 4-Aminobutanoate. Reaction R00261. No gene is listed for this step.
2. 4-Aminobutanoate <=> Succinate semialdehyde. 4-Aminobutanoate + 2-Oxoglutarate <=> Succinate semialdehyde + L-Glutamate (R01648, EC 2.6.1.19). Catalysed by 4-aminobutyrate aminotransferase: GJV80_09770.
3. Succinate semialdehyde => Succinate. Succinate semialdehyde + NAD+ + H2O <=> Succinate + NADH + H+ (R00713, EC 1.2.1.16). Catalysed by succinate-semialdehyde dehydrogenase / glutarate-semialdehyde dehydrogenase: GJV80_00670, GJV80_09775, GJV80_11900. Alternatively: Succinate semialdehyde + NADP+ + H2O <=> Succinate + NADPH + H+ (R00714, EC 1.2.1.16, 1.2.1.79). Catalysed by succinate-semialdehyde dehydrogenase / glutarate-semialdehyde dehydrogenase: GJV80_00670, GJV80_09775, GJV80_11900.

[Ketone body biosynthesis, acetyl-CoA => acetoacetate/3-hydroxybutyrate/acetone (module M00088, partly present)]
1. Acetyl-CoA <=> Acetoacetyl-CoA. 2 Acetyl-CoA <=> CoA + Acetoacetyl-CoA (R00238, EC 2.3.1.9). Catalysed by acetyl-CoA C-acetyltransferase: GJV80_05515.
2. Acetoacetyl-CoA + Acetyl-CoA => (S)-3-Hydroxy-3-methylglutaryl-CoA. Reaction R01978. No gene is listed for this step.
3. (S)-3-Hydroxy-3-methylglutaryl-CoA => Acetoacetate + Acetyl-CoA. (S)-3-Hydroxy-3-methylglutaryl-CoA <=> Acetyl-CoA + Acetoacetate (R01360, EC 4.1.3.4). Catalysed by hydroxymethylglutaryl-CoA lyase: GJV80_09425.
4. Acetoacetate <=> (R)-3-Hydroxybutanoate. (R)-3-Hydroxybutanoate + NAD+ <=> Acetoacetate + NADH + H+ (R01361, EC 1.1.1.30). Catalysed by 3-hydroxybutyrate dehydrogenase: GJV80_05020.
5. From the product of step 3: Acetoacetate => Acetone. Reaction R01366. No gene is listed for this step.

[Further reactions]
  Acetoacetate <=> Acetoacetyl-CoA. Succinyl-CoA + Acetoacetate <=> Succinate + Acetoacetyl-CoA (R00410, EC 2.8.3.5). Catalysed by 3-oxoacid CoA-transferase subunit A: GJV80_15800; 3-oxoacid CoA-transferase subunit B: GJV80_15805.
  Propan-2-ol <=> Acetone. Propan-2-ol + NAD+ <=> Acetone + NADH + H+ (R10703, EC 1.1.1.-). Catalysed by alcohol dehydrogenase: GJV80_22140.
  Succinate <=> Fumarate. Quinone + Succinate <=> Hydroquinone + Fumarate (R02164, EC 1.3.5.1). Catalysed by succinate dehydrogenase flavoprotein subunit: sdhA (GJV80_03995); succinate dehydrogenase iron-sulfur subunit: GJV80_04000; succinate dehydrogenase cytochrome b subunit: GJV80_03990; succinate dehydrogenase flavoprotein subunit: frdA (GJV80_03970); succinate dehydrogenase iron-sulfur subunit: GJV80_03975; succinate dehydrogenase subunit C: GJV80_03980; succinate dehydrogenase subunit D: GJV80_03985.
  (R)-Malate <=> Pyruvate. (R)-Malate + NAD+ <=> Pyruvate + CO2 + NADH + H+ (R00215, EC 1.1.1.83). Catalysed by tartrate dehydrogenase/decarboxylase / D-malate dehydrogenase: GJV80_15360.
  Pyruvate => (S)-2-Acetolactate. (S)-2-Acetolactate + CO2 <=> 2 Pyruvate (R00226, EC 2.2.1.6). Catalysed by acetolactate synthase I/II/III large subunit: GJV80_01455, GJV80_10155; acetolactate synthase I/III small subunit: ilvN (GJV80_10150).
  (R)-Acetoin <=> (R,R)-Butane-2,3-diol. (R,R)-Butane-2,3-diol + NAD+ <=> (R)-Acetoin + NADH + H+ (R02946, EC 1.1.1.4). Catalysed by meso-butanediol dehydrogenase / (S,S)-butanediol dehydrogenase / diacetyl reductase: GJV80_11085.
  Diacetyl => (R)-Acetoin. (R)-Acetoin + NAD+ <=> Diacetyl + NADH + H+ (R02855, EC 1.1.1.303). Catalysed by meso-butanediol dehydrogenase / (S,S)-butanediol dehydrogenase / diacetyl reductase: GJV80_11085.
  Diacetyl => (S)-Acetoin. Diacetyl + NADH + H+ <=> (S)-Acetoin + NAD+ (R09078, EC 1.1.1.304). Catalysed by meso-butanediol dehydrogenase / (S,S)-butanediol dehydrogenase / diacetyl reductase: GJV80_11085.
  (S)-Acetoin <=> (S,S)-Butane-2,3-diol. (S,S)-Butane-2,3-diol + NAD+ <=> (S)-Acetoin + NADH + H+ (R03707, EC 1.1.1.76). Catalysed by meso-butanediol dehydrogenase / (S,S)-butanediol dehydrogenase / diacetyl reductase: GJV80_11085.
  Pyruvate => Acetyl-CoA. 2 Reduced ferredoxin + Acetyl-CoA + CO2 + 2 H+ <=> 2 Oxidized ferredoxin + Pyruvate + CoA (R01196, EC 1.2.7.11). Catalysed by 2-oxoglutarate/2-oxoacid ferredoxin oxidoreductase subunit alpha: GJV80_20950; 2-oxoglutarate/2-oxoacid ferredoxin oxidoreductase subunit beta: GJV80_20945.
  Crotonoyl-CoA <=> (S)-3-Hydroxybutanoyl-CoA. (S)-3-Hydroxybutanoyl-CoA <=> Crotonoyl-CoA + H2O (R03026, EC 4.2.1.150, 4.2.1.17). Catalysed by enoyl-CoA hydratase: GJV80_05620; short-chain-enoyl-CoA hydratase: GJV80_21350.
  (S)-3-Hydroxybutanoyl-CoA <=> Acetoacetyl-CoA. (S)-3-Hydroxybutanoyl-CoA + NADP+ <=> Acetoacetyl-CoA + NADPH + H+ (R01976, EC 1.1.1.157). Catalysed by 3-hydroxybutyryl-CoA dehydrogenase: GJV80_04810, GJV80_09010.
  Maleic acid <=> Fumarate (R01087, EC 5.2.1.1). Catalysed by maleate isomerase: GJV80_09830.
  meso-2,3-Butanediol <=> (R)-Acetoin. meso-2,3-Butanediol + NAD+ <=> (R)-Acetoin + NADH + H+ (R10505, EC 1.1.1.-). Catalysed by meso-butanediol dehydrogenase / (S,S)-butanediol dehydrogenase / diacetyl reductase: GJV80_11085.
